Pyruvate metabolism - Campylobacter pinnipediorum
KEGG pathway cpin00620
Organism: Campylobacter pinnipediorum (Prokaryotes > Bacteria > Campylobacterota > Campylobacter)
The steps and any description are KEGG's general ones. This genome's genes are matched to them by orthology.
Class: Metabolism > Carbohydrate metabolism

Phosphate acetyltransferase-acetate kinase pathway, acetyl-CoA => acetate (module M00579, complete in this genome)
(1) Acetyl-CoA <=> Acetyl phosphate. Acetyl-CoA + Orthophosphate <=> CoA + Acetyl phosphate (R00230, EC 2.3.1.8). Catalysed by phosphate acetyltransferase: pta (CPIN18020_0843).
(2) Acetyl phosphate <=> Acetate. ATP + Acetate <=> ADP + Acetyl phosphate (R00315, EC 2.7.2.1). Catalysed by acetate kinase: ackA (CPIN18020_0842).

Further reactions
Pyruvate <=> Acetyl-CoA. 2 Reduced ferredoxin + Acetyl-CoA + CO2 + 2 H+ <=> 2 Oxidized ferredoxin + Pyruvate + CoA (R01196, EC 1.2.7.1). Catalysed by pyruvate-ferredoxin/flavodoxin oxidoreductase: por (CPIN18020_1501).
Pyruvate <=> Acetyl-CoA. Pyruvate + CoA + Oxidized flavodoxin <=> Acetyl-CoA + CO2 + Reduced flavodoxin (R10866, EC 1.2.8.1). Catalysed by pyruvate-ferredoxin/flavodoxin oxidoreductase: por.
(S)-Malate <=> Pyruvate + CO2. (S)-Malate + NADP+ <=> Pyruvate + CO2 + NADPH + H+ (R00216, EC 1.1.1.40). Catalysed by malate dehydrogenase (oxaloacetate-decarboxylating)(NADP+): mez (CPIN18020_0503).
Oxaloacetate <=> (S)-Malate. (S)-Malate + NAD+ <=> Oxaloacetate + NADH + H+ (R00342, EC 1.1.1.37). Catalysed by malate dehydrogenase: mdh (CPIN18020_0803).
Phosphoenolpyruvate => Pyruvate. ATP + Pyruvate <=> ADP + Phosphoenolpyruvate (R00200, EC 2.7.1.40). Catalysed by pyruvate kinase: pykF (CPIN18020_1077).
Pyruvate => Oxaloacetate. ATP + Pyruvate + HCO3- <=> ADP + Orthophosphate + Oxaloacetate (R00344, EC 6.4.1.1). Catalysed by pyruvate carboxylase subunit A: pycA (CPIN18020_1303); pyruvate carboxylase subunit B: oadA (CPIN18020_1009).
Acetyl-CoA => Malonyl-CoA. ATP + Acetyl-CoA + HCO3- <=> ADP + Orthophosphate + Malonyl-CoA (R00742, EC 6.4.1.2). Catalysed by acetyl-CoA carboxylase, biotin carboxylase subunit: accC (CPIN18020_0087); acetyl-CoA carboxylase carboxyl transferase subunit alpha: accA (CPIN18020_0143); acetyl-CoA carboxylase carboxyl transferase subunit beta: accD (CPIN18020_1195); acetyl-CoA carboxylase biotin carboxyl carrier protein: accB (CPIN18020_0088).
Acetyl-CoA => alpha-Isopropylmalate. alpha-Isopropylmalate + CoA <=> Acetyl-CoA + 3-Methyl-2-oxobutanoic acid + H2O (R01213, EC 2.3.3.13). Catalysed by 2-isopropylmalate synthase: CPIN18020_0466.
Oxaloacetate <=> Phosphoenolpyruvate. ATP + Oxaloacetate <=> ADP + Phosphoenolpyruvate + CO2 (R00341, EC 4.1.1.49). Catalysed by phosphoenolpyruvate carboxykinase (ATP): pckA (CPIN18020_1007).
Phosphoenolpyruvate => Pyruvate. Nucleoside triphosphate + Pyruvate <=> NDP + Phosphoenolpyruvate (R02320, EC 2.7.1.40). Catalysed by pyruvate kinase: pykF.
Oxaloacetate => Pyruvate. Oxaloacetate + 2 Sodium cation <=> Pyruvate + CO2 + 2 Sodium cation (R12212, EC 7.2.4.2). Catalysed by oxaloacetate decarboxylase (Na+ extruding) subunit gamma: oadG (CPIN18020_1010); carboxybiotin decarboxylase: oadB (CPIN18020_1008).
(S)-Malate <=> Fumarate. (S)-Malate <=> Fumarate + H2O (R01082, EC 4.2.1.2). Catalysed by fumarate hydratase subunit alpha: CPIN18020_0082; fumarate hydratase subunit beta: CPIN18020_0083.
Fumarate => Succinate. Quinone + Succinate <=> Hydroquinone + Fumarate (R02164, EC 1.3.5.1). Catalysed by succinate dehydrogenase flavoprotein subunit: frdA (CPIN18020_1280); succinate dehydrogenase iron-sulfur subunit: frdB (CPIN18020_1281); succinate dehydrogenase subunit C: frdC (CPIN18020_1279).
(S)-Malate <=> Oxaloacetate. (S)-Malate + FAD <=> Oxaloacetate + FADH2 (R01257, EC 1.1.5.4). Catalysed by malate dehydrogenase (quinone): mqo (CPIN18020_1389).
(S)-Lactate => Pyruvate. (S)-Lactate + 2 Ferricytochrome c <=> Pyruvate + 2 Ferrocytochrome c + 2 H+ (R00196, EC 1.1.2.3). Catalysed by L-lactate dehydrogenase (cytochrome): lctD (CPIN18020_1014).
(R)-S-Lactoylglutathione => (R)-Lactate. (R)-S-Lactoylglutathione + H2O <=> Glutathione + (R)-Lactate (R01736, EC 3.1.2.6). Catalysed by hydroxyacylglutathione hydrolase: CPIN18020_0651.

Compounds on the reference map, across all species
Pyruvate; Acetyl-CoA; Acetate; Oxaloacetate; Succinate; Formate; Thiamin diphosphate; Phosphoenolpyruvate; Malonyl-CoA; Acetaldehyde; Fumarate; (S)-Malate; (S)-Lactate; Acetyl phosphate; (R)-Lactate; Acetoacetyl-CoA; (S)-Lactaldehyde; Ethanol; Methylglyoxal; (R)-Lactaldehyde; (R)-2-Hydroxybutane-1,2,4-tricarboxylate; (R)-2-Ethylmalate; alpha-Isopropylmalate; Acetylenedicarboxylate; (R)-S-Lactoylglutathione; 2-Hydroxyethylenedicarboxylate; 2-(alpha-Hydroxyethyl)thiamine diphosphate; Acetyl adenylate; 2-Propylmalate; Enzyme N6-(lipoyl)lysine; Enzyme N6-(dihydrolipoyl)lysine; [Dihydrolipoyllysine-residue acetyltransferase] S-acetyldihydrolipoyllysine

Modules complete in this genome
Phosphate acetyltransferase-acetate kinase pathway, acetyl-CoA => acetate (M00579)
Pyruvate oxidation, pyruvate => acetyl-CoA (M00307)

Related pathways
Glycolysis / Gluconeogenesis; Citrate cycle (TCA cycle); Fatty acid biosynthesis; Alanine, aspartate and glutamate metabolism; Glycine, serine and threonine metabolism; Valine, leucine and isoleucine biosynthesis; Lysine biosynthesis; Glyoxylate and dicarboxylate metabolism; Propanoate metabolism; Butanoate metabolism; Nicotinate and nicotinamide metabolism
